Pyrimidine synthesis in Faecalitalea cylindroides ATCC 27803
Subsystem of AGORA2 Faecalitalea cylindroides ATCC 27803, a genome-scale metabolic model of Faecalitalea cylindroides ATCC 27803, version 2.01. It holds 21 reactions and 10 genes.

1. Carbamoyl-Phosphate Synthase (Glutamine-Hydrolysing), EC 6.3.5.5
   2 ATP + L-glutamine + Water + Bicarbonate → 2 ADP + Carbamoyl phosphate + L-glutamate + 2 proton + hydrogenphosphate  (cytosol)
   Genes: HMPREF0367_RS09090
   Rhea 18636; KEGG R00575; MetaNetX MNXR96485

2. aspartate carbamoyltransferase, EC 2.1.3.2
   L-aspartate + Carbamoyl phosphate → N-Carbamoyl-L-aspartate + proton + hydrogenphosphate  (cytosol)
   Genes: HMPREF0367_RS04880
   Rhea 20016; KEGG R01397; MetaNetX MNXR96080

3. Dihydroorotase, EC 3.5.2.3
   (S)-dihydroorotate + Water ⇌ N-Carbamoyl-L-aspartate + proton  (cytosol)
   Genes: HMPREF0367_RS04885
   Rhea 24299; KEGG R01993; MetaNetX MNXR97428

4. CTP Synthase (Glutamine), EC 6.3.4.2
   ATP + L-glutamine + Water + UTP → ADP + CTP + L-glutamate + 2 proton + hydrogenphosphate  (cytosol)
   Genes: HMPREF0367_RS09080
   Rhea 26429; KEGG R00573; MetaNetX MNXR96945

5. dihydoorotic acid dehydrogenase NAD
   (S)-dihydroorotate + Nicotinamide adenine dinucleotide ⇌ proton + Nicotinamide adenine dinucleotide - reduced + Orotate  (cytosol)
   Genes: HMPREF0367_RS08260 or HMPREF0367_RS08265

6. Orotidine-5-phosphate pyrophosphate phosphoribosyltransferase, EC 2.4.2.10
   Orotate + 5-Phospho-alpha-D-ribose 1-diphosphate → Orotidine 5-phosphate + Diphosphate  (cytosol)
   Genes: HMPREF0367_RS06940
   MetaNetX MNXR69599

7. Orotidine-5-Phosphate Decarboxylase, EC 4.1.1.23
   proton + Orotidine 5-phosphate → Carbon dioxide + UMP  (cytosol)
   Genes: HMPREF0367_RS08270
   Rhea 11599; KEGG R00965; MetaNetX MNXR102190

8. Uridine Kinase (ATP:Uridine), EC 2.7.1.213, 2.7.1.48
   ATP + Uridine → ADP + proton + UMP  (cytosol)
   Genes: HMPREF0367_RS03985
   KEGG R00964; MetaNetX MNXR105162

9. cytidine kinase (dCTP:Cytidine), EC 2.7.1.48
   Cytidine + dCTP → CMP + dCDP + proton  (cytosol)
   Genes: HMPREF0367_RS03985 or HMPREF0367_RS09950
   MetaNetX MNXR73903

10. cytidine kinase (dUTP:Cytidine), EC 2.7.1.48
   Cytidine + dUTP → CMP + dUDP + proton  (cytosol)
   Genes: HMPREF0367_RS03985 or HMPREF0367_RS09950
   MetaNetX MNXR73904

11. cytidine kinase (dATP:Cytidine), EC 2.7.1.48
   Cytidine + dATP → CMP + dADP + proton  (cytosol)
   Genes: HMPREF0367_RS03985 or HMPREF0367_RS09950
   MetaNetX MNXR59265

12. cytidine kinase (dGTP:Cytidine), EC 2.7.1.48
   Cytidine + dGTP → CMP + dGDP + proton  (cytosol)
   Genes: HMPREF0367_RS03985 or HMPREF0367_RS09950
   MetaNetX MNXR73843

13. cytidine kinase (dTTP:Cytidine), EC 2.7.1.48
   Cytidine + dTTP → CMP + dTDP + proton  (cytosol)
   Genes: HMPREF0367_RS03985 or HMPREF0367_RS09950
   MetaNetX MNXR73844

14. uridine kinase (GTP:Uridine), EC 2.7.1.48
   GTP + Uridine → GDP + proton + UMP  (cytosol)
   Genes: HMPREF0367_RS03985
   KEGG R00968; MetaNetX MNXR105163

15. uridine kinase (ITP:Uridine), EC 2.7.1.48
   ITP(3-) + Uridine → proton + IDP(3-) + UMP  (cytosol)
   Genes: HMPREF0367_RS03985
   KEGG R00970; MetaNetX MNXR105164

16. uridine kinase (UTP:Uridine), EC 2.7.1.48
   Uridine + UTP → proton + UDP + UMP  (cytosol)
   Genes: HMPREF0367_RS03985 or HMPREF0367_RS09950
   MetaNetX MNXR73712

17. uridine kinase (dCTP:Uridine), EC 2.7.1.48
   dCTP + Uridine → dCDP + proton + UMP  (cytosol)
   Genes: HMPREF0367_RS03985 or HMPREF0367_RS09950
   MetaNetX MNXR73895

18. uridine kinase (dUTP:Uridine), EC 2.7.1.48
   dUTP + Uridine → dUDP + proton + UMP  (cytosol)
   Genes: HMPREF0367_RS03985 or HMPREF0367_RS09950
   MetaNetX MNXR73896

19. uridine kinase (dATP:Uridine), EC 2.7.1.48
   dATP + Uridine → dADP + proton + UMP  (cytosol)
   Genes: HMPREF0367_RS03985 or HMPREF0367_RS09950
   MetaNetX MNXR59266

20. uridine kinase (dGTP:Uridine), EC 2.7.1.48
   dGTP + Uridine → dGDP + proton + UMP  (cytosol)
   Genes: HMPREF0367_RS03985 or HMPREF0367_RS09950
   MetaNetX MNXR73814

21. uridine kinase (dTTP:Uridine), EC 2.7.1.48
   dTTP + Uridine → dTDP + proton + UMP  (cytosol)
   Genes: HMPREF0367_RS03985 or HMPREF0367_RS09950
   MetaNetX MNXR73845